Organism: Boechera stricta
Source: PlantRegMap
Method: promoter motif matches that lie in conserved elements or pass the FunTFBS conservation filter

Targets with a functional binding site (FunTFBS) (511):
Bostr.0124s0126, Bostr.0124s0177, Bostr.0556s0091, Bostr.0556s0118, Bostr.0556s0119, Bostr.0556s0123, Bostr.0556s0235, Bostr.0556s0313, Bostr.0556s0314, Bostr.0556s0328, Bostr.0556s0414, Bostr.0556s0415, Bostr.0556s0585, Bostr.0568s0045, Bostr.0568s0094, Bostr.0568s0132, Bostr.0568s0139, Bostr.0568s0142, Bostr.0568s0144, Bostr.0568s0179, Bostr.0568s0196, Bostr.0568s0200, Bostr.0568s0201, Bostr.0568s0238, Bostr.0568s0239,
Bostr.0568s0265, Bostr.0568s0270, Bostr.0568s0291, Bostr.0568s0320, Bostr.0568s0333, Bostr.0568s0541, Bostr.0597s0009, Bostr.0597s0010, Bostr.0597s0015, Bostr.0597s0041, Bostr.0597s0103, Bostr.0597s0111, Bostr.0597s0114, Bostr.0597s0176, Bostr.0697s0054, Bostr.0697s0059, Bostr.0697s0069, Bostr.0697s0071, Bostr.0899s0003, Bostr.10040s0241, Bostr.10040s0299, Bostr.10064s0013, Bostr.10089s0020, Bostr.10199s0086, Bostr.10199s0128,
Bostr.10273s0093, Bostr.10273s0109, Bostr.10273s0118, Bostr.10273s0216, Bostr.10273s0373, Bostr.10273s0424, Bostr.10273s0431, Bostr.10273s0459, Bostr.1040s0011, Bostr.12302s0164, Bostr.12659s0009, Bostr.12659s0010, Bostr.12659s0014, Bostr.12659s0020, Bostr.12659s0028, Bostr.12659s0083, Bostr.12659s0219, Bostr.12659s0274, Bostr.12659s0284, Bostr.12659s0295, Bostr.12659s0373, Bostr.12659s0374, Bostr.12659s0385, Bostr.12659s0420, Bostr.12722s0036,
Bostr.12863s0002, Bostr.13083s0047, Bostr.13083s0066, Bostr.13129s0021, Bostr.13129s0061, Bostr.13129s0100, Bostr.13129s0117, Bostr.13129s0148, Bostr.13129s0333, Bostr.13129s0343, Bostr.13129s0353, Bostr.13129s0362, Bostr.13129s0363, Bostr.13129s0396, Bostr.13129s0403, Bostr.13129s0404, Bostr.13129s0410, Bostr.13129s0472, Bostr.13158s0282, Bostr.13175s0014, Bostr.13175s0015, Bostr.13175s0035, Bostr.13208s0060, Bostr.13404s0004, Bostr.13404s0033,
Bostr.13553s0003, Bostr.13671s0043, Bostr.13671s0052, Bostr.13671s0071, Bostr.13671s0212, Bostr.13671s0258, Bostr.13671s0349, Bostr.13671s0368, Bostr.13671s0387, Bostr.14547s0001, Bostr.14547s0016, Bostr.1460s0021, Bostr.1460s0029, Bostr.1460s0047, Bostr.1460s0172, Bostr.1460s0192, Bostr.15654s0011, Bostr.15654s0012, Bostr.15697s0028, Bostr.15697s0046, Bostr.15697s0077, Bostr.15697s0078, Bostr.15697s0179, Bostr.15697s0218, Bostr.15697s0254,
Bostr.15697s0306, Bostr.15697s0345, Bostr.15697s0451, Bostr.15774s0051, Bostr.15774s0069, Bostr.15774s0140, Bostr.15774s0166, Bostr.15774s0167, Bostr.15774s0225, Bostr.15774s0271, Bostr.17584s0008, Bostr.17584s0010, Bostr.17584s0023, Bostr.1774s0016, Bostr.17775s0005, Bostr.18351s0034, Bostr.18351s0066, Bostr.18351s0073, Bostr.18351s0162, Bostr.18351s0253, Bostr.18351s0276, Bostr.18351s0359, Bostr.18351s0382, Bostr.18351s0421, Bostr.18351s0437,
Bostr.18473s0007, Bostr.18473s0008, Bostr.18473s0046, Bostr.18473s0060, Bostr.18473s0075, Bostr.18473s0260, Bostr.18473s0362, Bostr.19046s0035, Bostr.19424s0139, Bostr.19424s0179, Bostr.19424s0200, Bostr.19424s0255, Bostr.19424s0472, Bostr.19424s0556, Bostr.19424s0688, Bostr.19424s0725, Bostr.19424s0762, Bostr.19424s0788, Bostr.19424s0789, Bostr.19424s0954, Bostr.19424s0957, Bostr.19424s0969, Bostr.19424s0990, Bostr.19424s0991, Bostr.19424s1076,
Bostr.19424s1077, Bostr.19424s1088, Bostr.19424s1116, Bostr.19424s1124, Bostr.19424s1132, Bostr.19424s1133, Bostr.19427s0008, Bostr.19427s0015, Bostr.20055s0063, Bostr.20055s0103, Bostr.20129s0001, Bostr.20129s0043, Bostr.20129s0120, Bostr.20129s0152, Bostr.20129s0184, Bostr.20129s0191, Bostr.20129s0296, Bostr.20129s0446, Bostr.20129s0495, Bostr.20129s0538, Bostr.20129s0541, Bostr.2021s0020, Bostr.20505s0015, Bostr.20505s0016, Bostr.20505s0027,
Bostr.20505s0099, Bostr.20505s0107, Bostr.20903s0009, Bostr.20903s0010, Bostr.20903s0063, Bostr.20903s0101, Bostr.20903s0166, Bostr.21132s0013, Bostr.2128s0084, Bostr.2128s0166, Bostr.2128s0171, Bostr.21942s0016, Bostr.22252s0080, Bostr.22252s0081, Bostr.22252s0095, Bostr.22252s0096, Bostr.22252s0189, Bostr.22252s0198, Bostr.22252s0302, Bostr.22252s0321, Bostr.22252s0328, Bostr.22252s0329, Bostr.23794s0018, Bostr.23794s0054, Bostr.23794s0058,
Bostr.23794s0062, Bostr.23794s0206, Bostr.23794s0218, Bostr.23794s0225, Bostr.23794s0226, Bostr.23794s0239, Bostr.23794s0319, Bostr.23794s0352, Bostr.23794s0353, Bostr.23794s0422, Bostr.23794s0487, Bostr.23794s0531, Bostr.23794s0733, Bostr.23794s0739, Bostr.2392s0060, Bostr.23997s0022, Bostr.23997s0023, Bostr.24513s0031, Bostr.24513s0083, Bostr.24513s0105, Bostr.24513s0106, Bostr.24513s0112, Bostr.24513s0132, Bostr.24513s0138, Bostr.24513s0180,
Bostr.24513s0224, Bostr.24561s0001, Bostr.25219s0061, Bostr.25219s0062, Bostr.25219s0117, Bostr.25219s0269, Bostr.25219s0303, Bostr.25219s0336, Bostr.25219s0337, Bostr.25219s0341, Bostr.25219s0344, Bostr.25219s0479, Bostr.25219s0487, Bostr.25219s0509, Bostr.25219s0510, Bostr.25219s0511, Bostr.25375s0011, Bostr.25463s0156, Bostr.25463s0354, Bostr.25463s0395, Bostr.25542s0003, Bostr.25542s0117, Bostr.25542s0160, Bostr.25542s0203, Bostr.25542s0210,
Bostr.2570s0044, Bostr.2570s0095, Bostr.2570s0123, Bostr.2570s0160, Bostr.2570s0161, Bostr.2570s0184, Bostr.2570s0206, Bostr.2570s0207, Bostr.2570s0220, Bostr.2570s0231, Bostr.2570s0258, Bostr.2570s0268, Bostr.25993s0030, Bostr.25993s0060, Bostr.25993s0144, Bostr.25993s0145, Bostr.25993s0154, Bostr.25993s0159, Bostr.25993s0210, Bostr.25993s0234, Bostr.25993s0274, Bostr.25993s0443, Bostr.25993s0444, Bostr.25993s0461, Bostr.25993s0506,
Bostr.26092s0002, Bostr.2618s0006, Bostr.2618s0027, Bostr.2618s0041, Bostr.26326s0175, Bostr.2647s0002, Bostr.26527s0045, Bostr.26527s0050, Bostr.26527s0060, Bostr.26527s0081, Bostr.26527s0097, Bostr.26527s0108, Bostr.26527s0109, Bostr.26527s0296, Bostr.26527s0302, Bostr.26527s0345, Bostr.26527s0363, Bostr.26527s0391, Bostr.26527s0431, Bostr.26527s0437, Bostr.26675s0004, Bostr.26675s0122, Bostr.26675s0124, Bostr.26675s0154, Bostr.26675s0217,
Bostr.26675s0233, Bostr.26675s0338, Bostr.26675s0372, Bostr.26675s0400, Bostr.26675s0405, Bostr.26833s0005, Bostr.26833s0015, Bostr.26833s0260, Bostr.26833s0284, Bostr.26833s0285, Bostr.26833s0353, Bostr.26833s0375, Bostr.26833s0399, Bostr.26833s0446, Bostr.26833s0509, Bostr.26833s0553, Bostr.26833s0587, Bostr.26833s0649, Bostr.26833s0650, Bostr.26833s0697, Bostr.26833s0720, Bostr.26833s0763, Bostr.26833s0891, Bostr.26959s0095, Bostr.26959s0151,
Bostr.26959s0153, Bostr.26959s0232, Bostr.26959s0404, Bostr.27895s0151, Bostr.27991s0145, Bostr.27991s0183, Bostr.28625s0022, Bostr.28625s0188, Bostr.28625s0292, Bostr.28625s0293, Bostr.2902s0007, Bostr.2902s0099, Bostr.2902s0118, Bostr.2902s0119, Bostr.2902s0120, Bostr.2902s0159, Bostr.2902s0233, Bostr.2902s0257, Bostr.2902s0336, Bostr.2902s0352, Bostr.29246s0029, Bostr.29344s0006, Bostr.29344s0017, Bostr.29505s0024, Bostr.29514s0002,
Bostr.29827s0051, Bostr.29827s0054, Bostr.29827s0058, Bostr.29827s0082, Bostr.29827s0180, Bostr.29827s0198, Bostr.29827s0274, Bostr.2983s0034, Bostr.2983s0048, Bostr.2983s0129, Bostr.2983s0150, Bostr.2983s0184, Bostr.2983s0185, Bostr.30057s0074, Bostr.30057s0082, Bostr.30275s0023, Bostr.30275s0162, Bostr.30275s0214, Bostr.30275s0215, Bostr.30275s0262, Bostr.30275s0290, Bostr.30275s0291, Bostr.30275s0321, Bostr.30275s0322, Bostr.30275s0475,
Bostr.3148s0011, Bostr.3148s0043, Bostr.3148s0084, Bostr.3148s0124, Bostr.3288s0043, Bostr.3288s0082, Bostr.3288s0083, Bostr.3288s0138, Bostr.3288s0184, Bostr.3359s0020, Bostr.3359s0030, Bostr.3359s0095, Bostr.3359s0096, Bostr.3359s0106, Bostr.3359s0163, Bostr.3359s0184, Bostr.3640s0015, Bostr.3640s0040, Bostr.3640s0056, Bostr.3640s0111, Bostr.3640s0166, Bostr.3751s0011, Bostr.3877s0058, Bostr.4824s0058, Bostr.5022s0057,
Bostr.5022s0058, Bostr.5022s0151, Bostr.5325s0134, Bostr.5763s0054, Bostr.6251s0103, Bostr.6251s0161, Bostr.6758s0024, Bostr.6864s0006, Bostr.6864s0018, Bostr.6864s0031, Bostr.6864s0128, Bostr.6864s0138, Bostr.6864s0169, Bostr.6864s0289, Bostr.7128s0015, Bostr.7128s0021, Bostr.7128s0024, Bostr.7128s0025, Bostr.7128s0113, Bostr.7128s0130, Bostr.7128s0144, Bostr.7128s0164, Bostr.7128s0231, Bostr.7128s0264, Bostr.7128s0265,
Bostr.7128s0270, Bostr.7128s0363, Bostr.7128s0385, Bostr.7128s0398, Bostr.7128s0406, Bostr.7128s0450, Bostr.7128s0451, Bostr.7128s0606, Bostr.7128s0607, Bostr.7200s0045, Bostr.7200s0046, Bostr.7200s0071, Bostr.7200s0143, Bostr.7305s0021, Bostr.7365s0062, Bostr.7867s0029, Bostr.7867s0053, Bostr.7867s0232, Bostr.7867s0290, Bostr.7867s0418, Bostr.7867s0428, Bostr.7867s0449, Bostr.7867s0470, Bostr.7867s0516, Bostr.7867s0517,
Bostr.7867s0571, Bostr.7867s0605, Bostr.7867s0653, Bostr.7867s0715, Bostr.7867s0787, Bostr.7867s0799, Bostr.7867s0800, Bostr.7867s0844, Bostr.7867s0849, Bostr.7867s0866, Bostr.7867s0927, Bostr.7867s0941, Bostr.7867s0949, Bostr.7867s0956, Bostr.7867s0973, Bostr.7867s1093, Bostr.7867s1259, Bostr.7867s1261, Bostr.7867s1278, Bostr.7867s1280, Bostr.7867s1281, Bostr.7867s1299, Bostr.7867s1330, Bostr.7867s1406, Bostr.7867s1432,
Bostr.7867s1528, Bostr.7867s1597, Bostr.7903s0029, Bostr.7903s0044, Bostr.7903s0075, Bostr.7903s0141, Bostr.7903s0157, Bostr.8819s0001, Bostr.8819s0069, Bostr.9081s0005, Bostr.9345s0008

Targets with a motif in a conserved element (1081):
Bostr.0556s0712, Bostr.7128s0258, Bostr.6251s0003, Bostr.0124s0181, Bostr.10689s0096, Bostr.13083s0023, Bostr.13218s0001, Bostr.7128s0499, Bostr.19424s0906, Bostr.7867s0407, Bostr.15774s0203, Bostr.25463s0397, Bostr.0556s0182, Bostr.13129s0107, Bostr.0556s0450, Bostr.0556s0067, Bostr.26527s0041, Bostr.0568s0470, Bostr.13129s0050, Bostr.13671s0048, Bostr.29044s0104, Bostr.13129s0483, Bostr.15697s0199, Bostr.18351s0282, Bostr.19424s0347,
Bostr.20129s0058, Bostr.18351s0401, Bostr.25993s0224, Bostr.18351s0312, Bostr.0568s0116, Bostr.1460s0069, Bostr.7867s0148, Bostr.22252s0127, Bostr.16335s0073, Bostr.26959s0006, Bostr.7867s0160, Bostr.26833s0191, Bostr.10040s0012, Bostr.7128s0346, Bostr.23794s0372, Bostr.30275s0240, Bostr.7867s1484, Bostr.11793s0046, Bostr.12659s0100, Bostr.15697s0115, Bostr.6864s0222, Bostr.25542s0189, Bostr.2983s0223, Bostr.0597s0043, Bostr.29223s0145,
Bostr.22157s0083, Bostr.0568s0526, Bostr.7128s0252, Bostr.10689s0097, Bostr.2902s0367, Bostr.7867s0040, Bostr.19424s0036, Bostr.13158s0095, Bostr.23794s0784, Bostr.13158s0353, Bostr.18351s0223, Bostr.13208s0005, Bostr.26326s0063, Bostr.25993s0372, Bostr.7867s0870, Bostr.3640s0172, Bostr.19424s0908, Bostr.11793s0036, Bostr.8705s0001, Bostr.7305s0087, Bostr.26833s0406, Bostr.25993s0181, Bostr.7867s0311, Bostr.20129s0506, Bostr.0597s0164,
Bostr.10273s0148, Bostr.10273s0184, Bostr.23794s0502, Bostr.0124s0014, Bostr.23794s0241, Bostr.7867s1393, Bostr.23794s0649, Bostr.13158s0289, Bostr.6864s0158, Bostr.6251s0013, Bostr.10273s0186, Bostr.15774s0254, Bostr.0568s0154, Bostr.15697s0196, Bostr.30275s0007, Bostr.14419s0068, Bostr.26527s0083, Bostr.2021s0132, Bostr.12659s0202, Bostr.28243s0040, Bostr.26675s0294, Bostr.26959s0165, Bostr.10199s0163, Bostr.2570s0067, Bostr.20129s0230,
Bostr.22252s0040, Bostr.10273s0434, Bostr.13158s0118, Bostr.26675s0043, Bostr.26675s0263, Bostr.10273s0333, Bostr.25993s0366, Bostr.10689s0042, Bostr.18473s0151, Bostr.8819s0058, Bostr.19424s0821, Bostr.30275s0406, Bostr.10273s0462, Bostr.3640s0004, Bostr.7867s0943, Bostr.7200s0191, Bostr.6758s0076, Bostr.26833s0473, Bostr.25993s0371, Bostr.15774s0059, Bostr.12302s0104, Bostr.15697s0174, Bostr.6864s0135, Bostr.18351s0430, Bostr.10199s0118,
Bostr.25219s0090, Bostr.24399s0001, Bostr.27991s0019, Bostr.3148s0027, Bostr.7867s0646, Bostr.3148s0166, Bostr.27991s0078, Bostr.20055s0101, Bostr.13129s0494, Bostr.6758s0034, Bostr.10064s0004, Bostr.22252s0077, Bostr.13129s0250, Bostr.6864s0165, Bostr.13158s0272, Bostr.7903s0159, Bostr.0556s0729, Bostr.25494s0043, Bostr.7867s0603, Bostr.15697s0189, Bostr.25993s0230, Bostr.18351s0061, Bostr.12659s0413, Bostr.2902s0266, Bostr.6251s0162,
Bostr.12302s0159, Bostr.23794s0157, Bostr.19046s0043, Bostr.25463s0243, Bostr.5022s0010, Bostr.19424s0907, Bostr.25542s0166, Bostr.9345s0015, Bostr.26326s0094, Bostr.7867s0440, Bostr.7867s1254, Bostr.25219s0545, Bostr.2902s0075, Bostr.22252s0131, Bostr.2570s0280, Bostr.0556s0258, Bostr.10273s0097, Bostr.25463s0161, Bostr.3640s0003, Bostr.0556s0008, Bostr.23794s0667, Bostr.0556s0331, Bostr.7867s0689, Bostr.10273s0479, Bostr.20903s0106,
Bostr.6758s0017, Bostr.1460s0031, Bostr.7867s1412, Bostr.18473s0348, Bostr.23794s0162, Bostr.22157s0057, Bostr.26527s0205, Bostr.0568s0513, Bostr.25463s0081, Bostr.15774s0114, Bostr.3359s0180, Bostr.25463s0214, Bostr.7128s0219, Bostr.26833s0389, Bostr.26833s0174, Bostr.26675s0437, Bostr.29223s0040, Bostr.9638s0049, Bostr.10273s0185, Bostr.13671s0149, Bostr.7867s1171, Bostr.22252s0188, Bostr.20129s0037, Bostr.13208s0046, Bostr.7128s0034,
Bostr.20129s0440, Bostr.13129s0173, Bostr.19424s0809, Bostr.25219s0463, Bostr.25542s0200, Bostr.12302s0102, Bostr.7867s0513, Bostr.6864s0200, Bostr.12863s0004, Bostr.7903s0175, Bostr.13158s0140, Bostr.4825s0015, Bostr.28625s0198, Bostr.12645s0004, Bostr.29223s0123, Bostr.23794s0367, Bostr.19424s0903, Bostr.7128s0154, Bostr.26833s0897, Bostr.19424s0360, Bostr.10040s0104, Bostr.29223s0110, Bostr.23794s0731, Bostr.24513s0179, Bostr.0899s0002,
Bostr.26833s0105, Bostr.7128s0287, Bostr.15774s0256, Bostr.7200s0024, Bostr.13129s0490, Bostr.10689s0008, Bostr.13129s0172, Bostr.0568s0274, Bostr.6864s0196, Bostr.25219s0071, Bostr.7128s0282, Bostr.0568s0501, Bostr.7867s1389, Bostr.3148s0086, Bostr.28625s0295, Bostr.22252s0176, Bostr.26833s0143, Bostr.6864s0048, Bostr.18473s0087, Bostr.13671s0244, Bostr.1040s0020, Bostr.0568s0035, Bostr.15697s0375, Bostr.25219s0258, Bostr.7128s0477,
Bostr.15697s0107, Bostr.2983s0144, Bostr.3359s0038, Bostr.0556s0003, Bostr.3288s0034, Bostr.7867s1421, Bostr.23794s0360, Bostr.13671s0001, Bostr.23794s0831, Bostr.26833s0304, Bostr.12722s0030, Bostr.22252s0134, Bostr.28625s0178, Bostr.7128s0634, Bostr.29223s0112, Bostr.7867s0838, Bostr.25219s0262, Bostr.1460s0113, Bostr.2902s0220, Bostr.23794s0526, Bostr.13158s0106, Bostr.2983s0049, Bostr.7903s0176, Bostr.0568s0373, Bostr.23794s0568,
Bostr.25219s0003, Bostr.25542s0122, Bostr.3359s0046, Bostr.14881s0001, Bostr.7200s0051, Bostr.20055s0042, Bostr.7128s0691, Bostr.29344s0001, Bostr.9345s0057, Bostr.10064s0075, Bostr.9345s0033, Bostr.18351s0380, Bostr.25463s0247, Bostr.5325s0009, Bostr.25219s0226, Bostr.12302s0141, Bostr.13129s0419, Bostr.25993s0534, Bostr.29223s0136, Bostr.3359s0134, Bostr.5022s0107, Bostr.26675s0315, Bostr.2902s0112, Bostr.2902s0107, Bostr.7867s1272,
Bostr.3640s0067, Bostr.7128s0061, Bostr.20055s0075, Bostr.13158s0357, Bostr.6251s0059, Bostr.7365s0055, Bostr.28794s0016, Bostr.10273s0293, Bostr.23794s0708, Bostr.7867s1344, Bostr.13129s0426, Bostr.3359s0042, Bostr.20129s0304, Bostr.26833s0864, Bostr.0124s0085, Bostr.10199s0059, Bostr.26833s0902, Bostr.19424s0848, Bostr.7867s0451, Bostr.10273s0073, Bostr.2570s0287, Bostr.22252s0182, Bostr.29223s0101, Bostr.13671s0148, Bostr.13671s0278,
Bostr.10064s0009, Bostr.7867s0632, Bostr.26326s0104, Bostr.18351s0429, Bostr.23794s0713, Bostr.18351s0203, Bostr.0697s0010, Bostr.6864s0168, Bostr.10040s0213, Bostr.13158s0149, Bostr.0568s0254, Bostr.22252s0108, Bostr.15697s0423, Bostr.2021s0123, Bostr.0697s0120, Bostr.22495s0006, Bostr.5763s0014, Bostr.1460s0189, Bostr.25219s0529, Bostr.18473s0237, Bostr.7128s0218, Bostr.15774s0039, Bostr.26833s0526, Bostr.25993s0306, Bostr.29827s0159,
Bostr.7365s0023, Bostr.20505s0080, Bostr.28243s0060, Bostr.30275s0430, Bostr.26527s0471, Bostr.7867s0320, Bostr.3877s0034, Bostr.7867s0208, Bostr.9345s0010, Bostr.26527s0374, Bostr.4824s0045, Bostr.0597s0175, Bostr.0568s0168, Bostr.10040s0196, Bostr.20055s0040, Bostr.0568s0510, Bostr.26527s0130, Bostr.7305s0083, Bostr.22252s0164, Bostr.0568s0531, Bostr.23794s0857, Bostr.0124s0066, Bostr.26833s0736, Bostr.20129s0158, Bostr.2902s0372,
Bostr.18351s0422, Bostr.3640s0054, Bostr.20129s0445, Bostr.13175s0033, Bostr.22252s0342, Bostr.15697s0162, Bostr.22157s0106, Bostr.7128s0081, Bostr.13129s0373, Bostr.25993s0233, Bostr.26326s0093, Bostr.13129s0106, Bostr.0568s0260, Bostr.3640s0150, Bostr.13671s0465, Bostr.3288s0168, Bostr.26675s0037, Bostr.12302s0013, Bostr.25219s0040, Bostr.26833s0952, Bostr.15774s0347, Bostr.19424s0629, Bostr.10273s0215, Bostr.0556s0204, Bostr.18351s0283,
Bostr.5325s0034, Bostr.29044s0055, Bostr.13158s0066, Bostr.10689s0119, Bostr.22157s0008, Bostr.13671s0370, Bostr.7128s0285, Bostr.7867s0763, Bostr.20129s0182, Bostr.6251s0097, Bostr.7867s0707, Bostr.19046s0078, Bostr.23794s0121, Bostr.0597s0098, Bostr.13671s0208, Bostr.3288s0214, Bostr.2902s0356, Bostr.7867s1626, Bostr.0568s0521, Bostr.13129s0255, Bostr.3288s0175, Bostr.18473s0012, Bostr.0124s0172, Bostr.18351s0012, Bostr.19424s0739,
Bostr.7867s1279, Bostr.27991s0013, Bostr.10199s0074, Bostr.4824s0071, Bostr.22157s0050, Bostr.6251s0062, Bostr.15697s0229, Bostr.7867s0512, Bostr.15697s0227, Bostr.26833s0427, Bostr.28625s0146, Bostr.23794s0087, Bostr.26833s0542, Bostr.7128s0137, Bostr.24513s0187, Bostr.19424s0740, Bostr.7903s0072, Bostr.2902s0137, Bostr.28243s0022, Bostr.5763s0031, Bostr.3148s0258, Bostr.25542s0230, Bostr.18473s0101, Bostr.20129s0266, Bostr.7867s0634,
Bostr.7128s0184, Bostr.30057s0085, Bostr.25219s0276, Bostr.0568s0015, Bostr.7867s0978, Bostr.12659s0029, Bostr.13175s0029, Bostr.22252s0103, Bostr.6251s0057, Bostr.13175s0002, Bostr.22252s0041, Bostr.25993s0004, Bostr.8169s0029, Bostr.25993s0003, Bostr.23794s0086, Bostr.7128s0512, Bostr.13129s0405, Bostr.10040s0028, Bostr.19424s0551, Bostr.7128s0240, Bostr.7867s0654, Bostr.23794s0598, Bostr.27991s0003, Bostr.0697s0037, Bostr.23794s0170,
Bostr.11793s0032, Bostr.19424s0796, Bostr.26833s0612, Bostr.26527s0243, Bostr.25993s0223, Bostr.26527s0353, Bostr.3640s0100, Bostr.7903s0136, Bostr.13671s0291, Bostr.14419s0069, Bostr.14419s0054, Bostr.5325s0110, Bostr.7867s0828, Bostr.7867s0831, Bostr.12659s0302, Bostr.26959s0005, Bostr.7867s1345, Bostr.26959s0186, Bostr.22157s0068, Bostr.2902s0232, Bostr.26833s0712, Bostr.23794s0357, Bostr.12659s0212, Bostr.6864s0191, Bostr.0597s0125,
Bostr.20910s0009, Bostr.26833s0938, Bostr.26959s0190, Bostr.11793s0037, Bostr.1460s0053, Bostr.25219s0394, Bostr.13158s0240, Bostr.13671s0257, Bostr.23794s0266, Bostr.7867s0365, Bostr.13158s0096, Bostr.20505s0042, Bostr.10199s0077, Bostr.7128s0074, Bostr.26527s0319, Bostr.28625s0197, Bostr.29827s0075, Bostr.0556s0320, Bostr.20505s0075, Bostr.5325s0111, Bostr.12659s0120, Bostr.9017s0012, Bostr.10689s0064, Bostr.20903s0103, Bostr.3148s0269,
Bostr.0568s0509, Bostr.3148s0023, Bostr.3359s0070, Bostr.2128s0127, Bostr.7305s0031, Bostr.13158s0359, Bostr.26527s0359, Bostr.29223s0102, Bostr.25463s0394, Bostr.26527s0040, Bostr.0124s0086, Bostr.7128s0550, Bostr.13158s0290, Bostr.19424s0454, Bostr.3288s0133, Bostr.6251s0102, Bostr.28625s0179, Bostr.25993s0243, Bostr.19424s0842, Bostr.25219s0120, Bostr.30275s0134, Bostr.30275s0022, Bostr.18473s0114, Bostr.25219s0395, Bostr.8819s0178,
Bostr.15697s0057, Bostr.25993s0116, Bostr.7867s0990, Bostr.7867s1237, Bostr.7867s0701, Bostr.23794s0577, Bostr.25542s0113, Bostr.18351s0255, Bostr.13129s0163, Bostr.10273s0163, Bostr.18351s0074, Bostr.25993s0077, Bostr.3359s0089, Bostr.0568s0190, Bostr.7200s0095, Bostr.13129s0162, Bostr.12659s0190, Bostr.7128s0238, Bostr.0556s0403, Bostr.20129s0209, Bostr.13129s0282, Bostr.13175s0034, Bostr.2902s0165, Bostr.13129s0229, Bostr.13129s0055,
Bostr.7867s0834, Bostr.19424s0406, Bostr.0556s0478, Bostr.19424s0902, Bostr.26833s0156, Bostr.7200s0082, Bostr.23794s0085, Bostr.19424s0705, Bostr.13158s0361, Bostr.7867s0833, Bostr.5325s0145, Bostr.6251s0045, Bostr.13158s0151, Bostr.25542s0177, Bostr.29246s0012, Bostr.15774s0102, Bostr.7867s1411, Bostr.19424s1097, Bostr.19427s0040, Bostr.4824s0069, Bostr.5763s0067, Bostr.7128s0705, Bostr.22252s0310, Bostr.22252s0251, Bostr.1460s0188,
Bostr.19424s1131, Bostr.7867s0478, Bostr.23794s0474, Bostr.28625s0015, Bostr.15697s0455, Bostr.18473s0195, Bostr.25542s0161, Bostr.6251s0130, Bostr.26833s0680, Bostr.27895s0050, Bostr.5325s0043, Bostr.10273s0046, Bostr.29246s0009, Bostr.30275s0351, Bostr.7867s0006, Bostr.14419s0061, Bostr.2570s0069, Bostr.26833s0088, Bostr.20129s0218, Bostr.5022s0036, Bostr.12302s0083, Bostr.25542s0100, Bostr.26833s0153, Bostr.24513s0217, Bostr.13671s0242,
Bostr.0124s0138, Bostr.7867s1317, Bostr.3288s0090, Bostr.26675s0162, Bostr.0597s0100, Bostr.2570s0053, Bostr.23997s0007, Bostr.7867s1036, Bostr.5763s0080, Bostr.25463s0271, Bostr.16335s0016, Bostr.22252s0112, Bostr.12659s0127, Bostr.7128s0284, Bostr.0568s0267, Bostr.5763s0055, Bostr.15654s0065, Bostr.19424s1002, Bostr.3640s0029, Bostr.26527s0278, Bostr.19424s0534, Bostr.5022s0108, Bostr.1460s0009, Bostr.19424s0670, Bostr.25219s0168,
Bostr.23794s0351, Bostr.7867s0633, Bostr.7867s1084, Bostr.25219s0383, Bostr.25219s0031, Bostr.25463s0239, Bostr.7128s0428, Bostr.20505s0030, Bostr.18473s0090, Bostr.6864s0036, Bostr.26675s0435, Bostr.16335s0080, Bostr.7128s0661, Bostr.13158s0319, Bostr.19424s0598, Bostr.25219s0311, Bostr.3288s0036, Bostr.26833s0853, Bostr.2983s0074, Bostr.0556s0776, Bostr.7305s0023, Bostr.3359s0135, Bostr.11793s0030, Bostr.28625s0153, Bostr.18473s0305,
Bostr.26833s0942, Bostr.23794s0599, Bostr.19424s1058, Bostr.25993s0069, Bostr.3148s0132, Bostr.18473s0385, Bostr.26527s0336, Bostr.3148s0270, Bostr.19424s0982, Bostr.13671s0243, Bostr.25993s0298, Bostr.7867s1139, Bostr.30275s0195, Bostr.6864s0249, Bostr.25219s0310, Bostr.25993s0024, Bostr.23794s0525, Bostr.10040s0101, Bostr.22252s0107, Bostr.0556s0094, Bostr.7867s1403, Bostr.29044s0040, Bostr.19424s0659, Bostr.19046s0026, Bostr.30275s0165,
Bostr.6864s0134, Bostr.6769s0006, Bostr.10689s0130, Bostr.2902s0046, Bostr.11793s0043, Bostr.25542s0236, Bostr.20505s0139, Bostr.13158s0354, Bostr.2902s0364, Bostr.15774s0223, Bostr.16335s0077, Bostr.10064s0047, Bostr.23794s0024, Bostr.7867s0390, Bostr.25993s0337, Bostr.7867s0532, Bostr.10273s0443, Bostr.19424s0228, Bostr.22252s0265, Bostr.13158s0297, Bostr.25993s0395, Bostr.26833s0833, Bostr.2902s0034, Bostr.18473s0166, Bostr.26675s0193,
Bostr.11793s0127, Bostr.13175s0016, Bostr.19046s0013, Bostr.19424s0677, Bostr.13671s0075, Bostr.26833s0737, Bostr.20129s0160, Bostr.7200s0061, Bostr.19424s0407, Bostr.15654s0046, Bostr.7867s0683, Bostr.26959s0233, Bostr.15774s0245, Bostr.25993s0515, Bostr.13175s0101, Bostr.26527s0003, Bostr.7128s0644, Bostr.7867s1343, Bostr.7867s1549, Bostr.18351s0423, Bostr.28794s0002, Bostr.22252s0206, Bostr.20129s0063, Bostr.9638s0089, Bostr.28625s0190,
Bostr.25542s0018, Bostr.7128s0133, Bostr.12302s0124, Bostr.7867s1157, Bostr.6864s0232, Bostr.29223s0133, Bostr.0556s0777, Bostr.2902s0366, Bostr.2902s0218, Bostr.19424s0210, Bostr.7867s0631, Bostr.7903s0131, Bostr.26833s0154, Bostr.20505s0070, Bostr.24399s0036, Bostr.15774s0233, Bostr.30275s0104, Bostr.10273s0168, Bostr.3288s0025, Bostr.20505s0140, Bostr.28625s0215, Bostr.29827s0221, Bostr.23794s0262, Bostr.9345s0009, Bostr.2902s0280,
Bostr.22252s0264, Bostr.10040s0212, Bostr.6251s0002, Bostr.23794s0597, Bostr.2983s0153, Bostr.20903s0053, Bostr.27895s0149, Bostr.0568s0024, Bostr.7128s0635, Bostr.7867s1034, Bostr.19424s0427, Bostr.10040s0205, Bostr.22252s0279, Bostr.7128s0153, Bostr.19424s0973, Bostr.10040s0029, Bostr.0697s0133, Bostr.19424s1013, Bostr.29044s0102, Bostr.12645s0002, Bostr.22157s0009, Bostr.20129s0536, Bostr.13129s0161, Bostr.2570s0028, Bostr.8819s0014,
Bostr.26527s0442, Bostr.15697s0450, Bostr.29223s0082, Bostr.23794s0203, Bostr.19427s0023, Bostr.2199s0002, Bostr.7903s0030, Bostr.13129s0062, Bostr.9638s0084, Bostr.23794s0431, Bostr.26833s0677, Bostr.26833s0243, Bostr.25570s0009, Bostr.25219s0037, Bostr.25219s0299, Bostr.4825s0007, Bostr.7128s0108, Bostr.2570s0159, Bostr.3148s0125, Bostr.3148s0142, Bostr.20505s0175, Bostr.24513s0056, Bostr.15860s0005, Bostr.1601s0004, Bostr.12645s0001,
Bostr.13175s0100, Bostr.29044s0110, Bostr.7867s0580, Bostr.0697s0152, Bostr.7128s0461, Bostr.19046s0068, Bostr.12302s0004, Bostr.10064s0046, Bostr.27895s0125, Bostr.18473s0104, Bostr.19046s0044, Bostr.26527s0277, Bostr.7867s0883, Bostr.26959s0119, Bostr.0568s0068, Bostr.7128s0217, Bostr.2570s0005, Bostr.19424s0808, Bostr.26527s0465, Bostr.25993s0076, Bostr.25219s0567, Bostr.7867s1251, Bostr.22157s0030, Bostr.2618s0016, Bostr.28625s0297,
Bostr.2983s0205, Bostr.3751s0003, Bostr.13158s0196, Bostr.0697s0153, Bostr.18473s0319, Bostr.19424s0108, Bostr.6864s0233, Bostr.0697s0105, Bostr.14419s0062, Bostr.9345s0043, Bostr.20903s0062, Bostr.27895s0074, Bostr.7128s0552, Bostr.25993s0432, Bostr.6251s0164, Bostr.8705s0015, Bostr.27991s0063, Bostr.23794s0072, Bostr.23794s0856, Bostr.26833s0338, Bostr.25542s0141, Bostr.20129s0292, Bostr.13553s0010, Bostr.26326s0005, Bostr.12659s0021,
Bostr.3640s0143, Bostr.9638s0072, Bostr.19424s0778, Bostr.20129s0528, Bostr.15774s0229, Bostr.18351s0333, Bostr.3288s0089, Bostr.29827s0253, Bostr.18473s0334, Bostr.2128s0123, Bostr.0568s0147, Bostr.10040s0013, Bostr.24513s0061, Bostr.25219s0245, Bostr.27895s0148, Bostr.23794s0608, Bostr.7867s0326, Bostr.19424s1092, Bostr.0597s0122, Bostr.25993s0367, Bostr.4824s0062, Bostr.1460s0135, Bostr.3288s0058, Bostr.24513s0190, Bostr.13129s0155,
Bostr.18351s0027, Bostr.7365s0031, Bostr.10199s0140, Bostr.24513s0128, Bostr.23794s0430, Bostr.26527s0004, Bostr.29827s0001, Bostr.10689s0061, Bostr.2199s0018, Bostr.10040s0306, Bostr.22252s0119, Bostr.25463s0212, Bostr.7867s1135, Bostr.11568s0012, Bostr.22252s0348, Bostr.20129s0090, Bostr.6864s0245, Bostr.2618s0009, Bostr.16335s0074, Bostr.19424s1046, Bostr.7365s0057, Bostr.2570s0164, Bostr.5763s0068, Bostr.1460s0008, Bostr.25993s0289,
Bostr.0697s0021, Bostr.3288s0169, Bostr.7128s0251, Bostr.1040s0058, Bostr.2902s0162, Bostr.19424s0917, Bostr.7867s1423, Bostr.19424s0120, Bostr.25219s0113, Bostr.3359s0133, Bostr.13129s0154, Bostr.7867s1398, Bostr.27991s0043, Bostr.12659s0348, Bostr.0568s0473, Bostr.12659s0002, Bostr.26675s0208, Bostr.23794s0613, Bostr.13158s0217, Bostr.26833s0707, Bostr.3640s0055, Bostr.13129s0414, Bostr.27895s0164, Bostr.7128s0138, Bostr.18473s0109,
Bostr.15697s0382, Bostr.25301s0002, Bostr.3288s0053, Bostr.20129s0390, Bostr.13129s0110, Bostr.27991s0219, Bostr.30275s0009, Bostr.18351s0188, Bostr.15697s0085, Bostr.0597s0133, Bostr.26833s0180, Bostr.6864s0045, Bostr.2128s0040, Bostr.16335s0078, Bostr.19424s0065, Bostr.7365s0024, Bostr.25993s0174, Bostr.7128s0534, Bostr.20505s0141, Bostr.23794s0337, Bostr.26527s0285, Bostr.29223s0115, Bostr.0568s0149, Bostr.29268s0001, Bostr.0556s0718,
Bostr.0568s0171, Bostr.12659s0325, Bostr.26959s0417, Bostr.26959s0360, Bostr.2021s0109, Bostr.25219s0094, Bostr.25542s0176, Bostr.20903s0005, Bostr.7867s1464, Bostr.23794s0154, Bostr.19424s0361, Bostr.0568s0464, Bostr.26675s0321, Bostr.5325s0117, Bostr.2570s0241, Bostr.24898s0001, Bostr.13175s0021, Bostr.7867s0975, Bostr.7867s0830, Bostr.13671s0050, Bostr.23794s0607, Bostr.1460s0134, Bostr.20910s0004, Bostr.25542s0051, Bostr.26833s0073,
Bostr.2902s0144, Bostr.30275s0416, Bostr.25219s0069, Bostr.26675s0436, Bostr.0124s0013, Bostr.18473s0032, Bostr.6864s0047, Bostr.18351s0277, Bostr.3288s0073, Bostr.15697s0216, Bostr.2902s0104, Bostr.3288s0190, Bostr.26326s0073, Bostr.20129s0044, Bostr.22252s0173, Bostr.19424s0526, Bostr.18473s0094, Bostr.1460s0072, Bostr.9638s0115, Bostr.7128s0328, Bostr.10273s0154, Bostr.13158s0178, Bostr.10199s0157, Bostr.26527s0131, Bostr.13404s0056,
Bostr.6251s0051, Bostr.22252s0278, Bostr.15697s0200, Bostr.7867s0712, Bostr.5022s0099, Bostr.2902s0028, Bostr.0568s0322, Bostr.26959s0087, Bostr.7128s0574, Bostr.0597s0171, Bostr.0124s0185, Bostr.7867s0575, Bostr.26833s0428, Bostr.3640s0020, Bostr.2618s0038, Bostr.26527s0441, Bostr.9638s0116, Bostr.15697s0236, Bostr.26833s0141, Bostr.23794s0403, Bostr.3640s0093, Bostr.1460s0194, Bostr.19424s1057, Bostr.22252s0274, Bostr.20903s0065,
Bostr.2128s0169, Bostr.24399s0014, Bostr.13129s0092, Bostr.0556s0066, Bostr.29223s0041, Bostr.10040s0100, Bostr.0556s0705, Bostr.13671s0132, Bostr.20505s0105, Bostr.25219s0431, Bostr.26675s0134, Bostr.25542s0013, Bostr.19424s0851, Bostr.7867s1225, Bostr.20910s0015, Bostr.26833s0498, Bostr.7867s1458, Bostr.13671s0458, Bostr.15697s0175, Bostr.6864s0229, Bostr.10058s0037, Bostr.25219s0544, Bostr.7867s1407, Bostr.0556s0764, Bostr.19424s0567,
Bostr.23794s0202, Bostr.29044s0062, Bostr.7867s1042, Bostr.26833s0033, Bostr.9345s0065, Bostr.0697s0082

Regulon: Bostr.0124s0109 targets
